# Lipoic acid metabolism - Rhodanobacter thiooxydans
KEGG pathway rth00785
Organism: Rhodanobacter thiooxydans (Prokaryotes > Bacteria > other Gammaproteobacteria > Rhodanobacter)
Derived from the reference map by orthology, which does not show that the pathway is active here.
Class: Metabolism > Metabolism of cofactors and vitamins

[Pyruvate oxidation, pyruvate => acetyl-CoA (module M00307, complete in this genome)]
1) Pyruvate + Thiamin diphosphate => 2-(alpha-Hydroxyethyl)thiamine diphosphate. Pyruvate + Thiamin diphosphate <=> 2-(alpha-Hydroxyethyl)thiamine diphosphate + CO2 (R00014, EC 1.2.4.1). Catalysed by pyruvate dehydrogenase E1 component: aceE (LRK53_04075).
2) 2-(alpha-Hydroxyethyl)thiamine diphosphate + Enzyme N6-(lipoyl)lysine <=> [Dihydrolipoyllysine-residue acetyltransferase] S-acetyldihydrolipoyllysine + Thiamin diphosphate (R03270, EC 1.2.4.1). Catalysed by pyruvate dehydrogenase E1 component: aceE.
3) [Dihydrolipoyllysine-residue acetyltransferase] S-acetyldihydrolipoyllysine => Acetyl-CoA + Enzyme N6-(dihydrolipoyl)lysine. Acetyl-CoA + Enzyme N6-(dihydrolipoyl)lysine <=> CoA + [Dihydrolipoyllysine-residue acetyltransferase] S-acetyldihydrolipoyllysine (R02569, EC 2.3.1.12). Catalysed by pyruvate dehydrogenase E2 component (dihydrolipoyllysine-residue acetyltransferase): aceF (LRK53_04185).
  Alternative to steps 1-3: Pyruvate => Acetyl-CoA. Pyruvate + CoA + NAD+ <=> Acetyl-CoA + CO2 + NADH + H+ (R00209, EC 1.2.1.104). Catalysed by pyruvate dehydrogenase E1 component: aceE; dihydrolipoyl dehydrogenase: lpdA (LRK53_04190), lpdA (LRK53_09150); pyruvate dehydrogenase E2 component (dihydrolipoyllysine-residue acetyltransferase): aceF.
4) Enzyme N6-(dihydrolipoyl)lysine <=> Enzyme N6-(lipoyl)lysine. Enzyme N6-(dihydrolipoyl)lysine + NAD+ <=> Enzyme N6-(lipoyl)lysine + NADH + H+ (R07618, EC 1.8.1.4). Catalysed by dihydrolipoyl dehydrogenase: lpdA.

[Lipoic acid biosynthesis, plants and bacteria, octanoyl-ACP => dihydrolipoyl-E2/H (module M00881, complete in this genome)]
1) Octanoyl-[acp] => [Lipoyl-carrier protein E2]-N6-octanoyl-L-lysine. Octanoyl-[acp] + Lipoyl-carrier protein E2 <=> [Lipoyl-carrier protein E2]-N6-octanoyl-L-lysine + Acyl-carrier protein (R12427, EC 2.3.1.181). Catalysed by lipoyl(octanoyl) transferase: lipB (LRK53_17770).
2) [Lipoyl-carrier protein E2]-N6-octanoyl-L-lysine => Enzyme N6-(dihydrolipoyl)lysine. [Lipoyl-carrier protein E2]-N6-octanoyl-L-lysine + [Fe-S] cluster scaffold protein carrying a [4Fe-4S]2+ cluster + 2 S-Adenosyl-L-methionine + 2 Reduced [2Fe-2S] ferredoxin + 8 H+ <=> Enzyme N6-(dihydrolipoyl)lysine + [Fe-S] cluster scaffold protein + 2 Hydrogen sulfide + 4 Fe2+ + 2 L-Methionine + 2 5'-Deoxyadenosine + 2 Oxidized [2Fe-2S] ferredoxin (R12423, EC 2.8.1.8). Catalysed by lipoyl synthase: lipA (LRK53_12345), lipA (LRK53_17765).
3) From the substrate of step 1: Octanoyl-[acp] => [Glycine cleavage system H]-N6-octanoyl-L-lysine. Octanoyl-[acp] + Glycine cleavage system H <=> [Glycine cleavage system H]-N6-octanoyl-L-lysine + Acyl-carrier protein (R12428, EC 2.3.1.181). Catalysed by lipoyl(octanoyl) transferase: lipB.
4) [Glycine cleavage system H]-N6-octanoyl-L-lysine => Dihydrolipoylprotein. [Glycine cleavage system H]-N6-octanoyl-L-lysine + [Fe-S] cluster scaffold protein carrying a [4Fe-4S]2+ cluster + 2 S-Adenosyl-L-methionine + 2 Reduced [2Fe-2S] ferredoxin + 8 H+ <=> Dihydrolipoylprotein + [Fe-S] cluster scaffold protein + 2 Hydrogen sulfide + 4 Fe2+ + 2 L-Methionine + 2 5'-Deoxyadenosine + 2 Oxidized [2Fe-2S] ferredoxin (R12424, EC 2.8.1.8). Catalysed by lipoyl synthase: lipA.

[Glycine cleavage system (module M00621, complete in this genome)]
1) Glycine + Lipoylprotein <=> [Protein]-S8-aminomethyldihydrolipoyllysine + CO2 (R03425, EC 1.4.4.2). Catalysed by glycine cleavage system P protein (glycine dehydrogenase): gcvP (LRK53_09610).
2) [Protein]-S8-aminomethyldihydrolipoyllysine + Tetrahydrofolate <=> Dihydrolipoylprotein + 5,10-Methylenetetrahydrofolate + Ammonia (R04125, EC 2.1.2.10). Catalysed by glycine cleavage system T protein (aminomethyltransferase): gcvT (LRK53_04495).
3) Dihydrolipoylprotein <=> Lipoylprotein. Dihydrolipoylprotein + NAD+ <=> Lipoylprotein + NADH + H+ (R03815, EC 1.8.1.4). Catalysed by dihydrolipoyl dehydrogenase: lpdA.
4) From the substrate of step 2: Glycine + Tetrahydrofolate => Ammonia + 5,10-Methylenetetrahydrofolate. Glycine + Tetrahydrofolate + NAD+ <=> 5,10-Methylenetetrahydrofolate + Ammonia + CO2 + NADH + H+ (R01221, EC 1.4.1.27). Catalysed by glycine cleavage system P protein (glycine dehydrogenase): gcvP; dihydrolipoyl dehydrogenase: lpdA; glycine cleavage system T protein (aminomethyltransferase): gcvT; glycine cleavage system H protein: gcvH (LRK53_04500).

[Further reactions]
  Links Enzyme N6-(dihydrolipoyl)lysine + 2-Methylpropanoyl-CoA and [Dihydrolipoyllysine-residue (2-methylpropanoyl)transferase] S-(2-methylpropanoyl)dihydrolipoyllysine. 2-Methylpropanoyl-CoA + Enzyme N6-(dihydrolipoyl)lysine <=> CoA + [Dihydrolipoyllysine-residue (2-methylpropanoyl)transferase] S-(2-methylpropanoyl)dihydrolipoyllysine (R02662, EC 2.3.1.168). Catalysed by 2-oxoisovalerate dehydrogenase E2 component (dihydrolipoyl transacylase): LRK53_17295.
  Links Enzyme N6-(dihydrolipoyl)lysine + (S)-2-Methylbutanoyl-CoA and [Dihydrolipoyllysine-residue (2-methylpropanoyl)transferase] S-(2-methylbutanoyl)dihydrolipoyllysine. (S)-2-Methylbutanoyl-CoA + Enzyme N6-(dihydrolipoyl)lysine <=> CoA + [Dihydrolipoyllysine-residue (2-methylpropanoyl)transferase] S-(2-methylbutanoyl)dihydrolipoyllysine (R03174, EC 2.3.1.168). Catalysed by 2-oxoisovalerate dehydrogenase E2 component (dihydrolipoyl transacylase): LRK53_17295.
  Links Enzyme N6-(dihydrolipoyl)lysine + 3-Methylbutanoyl-CoA and [Dihydrolipoyllysine-residue (2-methylpropanoyl)transferase] S-(3-methylbutanoyl)dihydrolipoyllysine. 3-Methylbutanoyl-CoA + Enzyme N6-(dihydrolipoyl)lysine <=> CoA + [Dihydrolipoyllysine-residue (2-methylpropanoyl)transferase] S-(3-methylbutanoyl)dihydrolipoyllysine (R04097, EC 2.3.1.168). Catalysed by 2-oxoisovalerate dehydrogenase E2 component (dihydrolipoyl transacylase): LRK53_17295.
  2-Oxoglutarate + Thiamin diphosphate => 3-Carboxy-1-hydroxypropyl-ThPP. 2-Oxoglutarate + Thiamin diphosphate <=> 3-Carboxy-1-hydroxypropyl-ThPP + CO2 (R00621, EC 1.2.4.2). Catalysed by 2-oxoglutarate dehydrogenase E1 component: LRK53_09160.
  3-Carboxy-1-hydroxypropyl-ThPP + Enzyme N6-(lipoyl)lysine <=> [Dihydrolipoyllysine-residue succinyltransferase] S-succinyldihydrolipoyllysine + Thiamin diphosphate (R03316, EC 1.2.4.2). Catalysed by 2-oxoglutarate dehydrogenase E1 component: LRK53_09160.
  Links Thiamin diphosphate + 3-Methyl-2-oxobutanoic acid and 2-Methyl-1-hydroxypropyl-ThPP. 3-Methyl-2-oxobutanoic acid + Thiamin diphosphate <=> 2-Methyl-1-hydroxypropyl-ThPP + CO2 (R07599, EC 1.2.4.4). Catalysed by 2-oxoisovalerate dehydrogenase E1 component subunit alpha: pdhA (LRK53_17285); 2-oxoisovalerate dehydrogenase E1 component subunit beta: LRK53_17290; 2-oxoisovalerate dehydrogenase E1 component: LRK53_07995.
  Links 2-Methyl-1-hydroxypropyl-ThPP + Enzyme N6-(lipoyl)lysine and Thiamin diphosphate + [Dihydrolipoyllysine-residue (2-methylpropanoyl)transferase] S-(2-methylpropanoyl)dihydrolipoyllysine. 2-Methyl-1-hydroxypropyl-ThPP + Enzyme N6-(lipoyl)lysine <=> [Dihydrolipoyllysine-residue (2-methylpropanoyl)transferase] S-(2-methylpropanoyl)dihydrolipoyllysine + Thiamin diphosphate (R07600, EC 1.2.4.4). Catalysed by 2-oxoisovalerate dehydrogenase E1 component subunit alpha: pdhA; 2-oxoisovalerate dehydrogenase E1 component subunit beta: LRK53_17290; 2-oxoisovalerate dehydrogenase E1 component: LRK53_07995.
  Links Thiamin diphosphate + 4-Methyl-2-oxopentanoate and 3-Methyl-1-hydroxybutyl-ThPP. 4-Methyl-2-oxopentanoate + Thiamin diphosphate <=> 3-Methyl-1-hydroxybutyl-ThPP + CO2 (R07601, EC 1.2.4.4). Catalysed by 2-oxoisovalerate dehydrogenase E1 component subunit alpha: pdhA; 2-oxoisovalerate dehydrogenase E1 component subunit beta: LRK53_17290; 2-oxoisovalerate dehydrogenase E1 component: LRK53_07995.
  Links 3-Methyl-1-hydroxybutyl-ThPP + Enzyme N6-(lipoyl)lysine and Thiamin diphosphate + [Dihydrolipoyllysine-residue (2-methylpropanoyl)transferase] S-(3-methylbutanoyl)dihydrolipoyllysine. 3-Methyl-1-hydroxybutyl-ThPP + Enzyme N6-(lipoyl)lysine <=> [Dihydrolipoyllysine-residue (2-methylpropanoyl)transferase] S-(3-methylbutanoyl)dihydrolipoyllysine + Thiamin diphosphate (R07602, EC 1.2.4.4). Catalysed by 2-oxoisovalerate dehydrogenase E1 component subunit alpha: pdhA; 2-oxoisovalerate dehydrogenase E1 component subunit beta: LRK53_17290; 2-oxoisovalerate dehydrogenase E1 component: LRK53_07995.
  Links Thiamin diphosphate + (S)-3-Methyl-2-oxopentanoic acid and 2-Methyl-1-hydroxybutyl-ThPP. (S)-3-Methyl-2-oxopentanoic acid + Thiamin diphosphate <=> 2-Methyl-1-hydroxybutyl-ThPP + CO2 (R07603, EC 1.2.4.4). Catalysed by 2-oxoisovalerate dehydrogenase E1 component subunit alpha: pdhA; 2-oxoisovalerate dehydrogenase E1 component subunit beta: LRK53_17290; 2-oxoisovalerate dehydrogenase E1 component: LRK53_07995.
  Links 2-Methyl-1-hydroxybutyl-ThPP + Enzyme N6-(lipoyl)lysine and Thiamin diphosphate + [Dihydrolipoyllysine-residue (2-methylpropanoyl)transferase] S-(2-methylbutanoyl)dihydrolipoyllysine. 2-Methyl-1-hydroxybutyl-ThPP + Enzyme N6-(lipoyl)lysine <=> [Dihydrolipoyllysine-residue (2-methylpropanoyl)transferase] S-(2-methylbutanoyl)dihydrolipoyllysine + Thiamin diphosphate (R07604, EC 1.2.4.4). Catalysed by 2-oxoisovalerate dehydrogenase E1 component subunit alpha: pdhA; 2-oxoisovalerate dehydrogenase E1 component subunit beta: LRK53_17290; 2-oxoisovalerate dehydrogenase E1 component: LRK53_07995.
  [Dihydrolipoyllysine-residue succinyltransferase] S-glutaryldihydrolipoyllysine => Enzyme N6-(dihydrolipoyl)lysine + Glutaryl-CoA. Glutaryl-CoA + Enzyme N6-(dihydrolipoyl)lysine <=> CoA + [Dihydrolipoyllysine-residue succinyltransferase] S-glutaryldihydrolipoyllysine (R02571, EC 2.3.1.61). Catalysed by 2-oxoglutarate dehydrogenase E2 component (dihydrolipoamide succinyltransferase): odhB (LRK53_09155).
  [Dihydrolipoyllysine-residue succinyltransferase] S-succinyldihydrolipoyllysine => Succinyl-CoA + Enzyme N6-(dihydrolipoyl)lysine. Succinyl-CoA + Enzyme N6-(dihydrolipoyl)lysine <=> CoA + [Dihydrolipoyllysine-residue succinyltransferase] S-succinyldihydrolipoyllysine (R02570, EC 2.3.1.61). Catalysed by 2-oxoglutarate dehydrogenase E2 component (dihydrolipoamide succinyltransferase): odhB.
  (R)-Lipoate => Lipoyl-AMP. ATP + (R)-Lipoate <=> Diphosphate + Lipoyl-AMP (R07770, EC 6.3.1.20). Catalysed by lipoate---protein ligase: LRK53_14225.
  Octanoic acid => [Lipoyl-carrier protein E2]-N6-octanoyl-L-lysine. ATP + Octanoic acid + Lipoyl-carrier protein E2 <=> [Lipoyl-carrier protein E2]-N6-octanoyl-L-lysine + AMP + Diphosphate (R12429, EC 6.3.1.20). Catalysed by lipoate---protein ligase: LRK53_14225.
  (R)-Lipoate => Lipoylprotein. ATP + (R)-Lipoate + Glycine cleavage system H <=> Lipoylprotein + AMP + Diphosphate (R12433, EC 6.3.1.20). Catalysed by lipoate---protein ligase: LRK53_14225.
  Dihydrolipoate => Dihydrolipoyl-AMP. ATP + Dihydrolipoate <=> Dihydrolipoyl-AMP + Diphosphate (R12434). Catalysed by lipoate---protein ligase: LRK53_14225.
  (R)-Lipoate => Enzyme N6-(lipoyl)lysine. ATP + (R)-Lipoate + Lipoyl-carrier protein E2 <=> Enzyme N6-(lipoyl)lysine + AMP + Diphosphate (R12449, EC 6.3.1.20). Catalysed by lipoate---protein ligase: LRK53_14225.

[Modules complete in this genome]
  Glycine cleavage system (M00621)
  Pyruvate oxidation, pyruvate => acetyl-CoA (M00307)
  Lipoic acid biosynthesis, plants and bacteria, octanoyl-ACP => dihydrolipoyl-E2/H (M00881)
